Riboflavin metabolism - Palleronia sp. LCG004
KEGG pathway plcg00740
Organism: Palleronia sp. LCG004 (Prokaryotes > Bacteria > Alphaproteobacteria > Palleronia)
Projected from a reference pathway through KEGG orthologs, so not all of it need apply to this organism.
Class: Metabolism > Metabolism of cofactors and vitamins

Riboflavin biosynthesis, plants and bacteria, GTP => riboflavin/FMN/FAD (module M00125, partly present):
1. GTP => 2,5-Diamino-6-(5-phospho-D-ribosylamino)pyrimidin-4(3H)-one. GTP + 4 H2O <=> Formate + 2,5-Diamino-6-(5-phospho-D-ribosylamino)pyrimidin-4(3H)-one + 2 Orthophosphate (R00425, EC 3.5.4.25). Catalysed by GTP cyclohydrolase II: ribA (RVY76_10820), ribA (RVY76_17890); 3,4-dihydroxy 2-butanone 4-phosphate synthase / GTP cyclohydrolase II: ribB (RVY76_04555).
2. 2,5-Diamino-6-(5-phospho-D-ribosylamino)pyrimidin-4(3H)-one => 5-Amino-6-(5'-phosphoribosylamino)uracil. 2,5-Diamino-6-(5-phospho-D-ribosylamino)pyrimidin-4(3H)-one + H2O <=> 5-Amino-6-(5'-phosphoribosylamino)uracil + Ammonia (R03459, EC 3.5.4.26). Catalysed by diaminohydroxyphosphoribosylaminopyrimidine deaminase / 5-amino-6-(5-phosphoribosylamino)uracil reductase: ribD (RVY76_04545).
3. 5-Amino-6-(5'-phosphoribosylamino)uracil => 5-Amino-6-(5'-phospho-D-ribitylamino)uracil. 5-Amino-6-(5'-phospho-D-ribitylamino)uracil + NADP+ <=> 5-Amino-6-(5'-phosphoribosylamino)uracil + NADPH + H+ (R03458, EC 1.1.1.193). Catalysed by diaminohydroxyphosphoribosylaminopyrimidine deaminase / 5-amino-6-(5-phosphoribosylamino)uracil reductase: ribD.
4. 5-Amino-6-(5'-phospho-D-ribitylamino)uracil => 5-Amino-6-(1-D-ribitylamino)uracil. Reaction R07280. No gene is listed for this step.
5. New starting compound: D-Ribulose 5-phosphate => L-3,4-Dihydroxybutan-2-one 4-phosphate. D-Ribulose 5-phosphate <=> L-3,4-Dihydroxybutan-2-one 4-phosphate + Formate (R07281, EC 4.1.99.12). Catalysed by 3,4-dihydroxy 2-butanone 4-phosphate synthase / GTP cyclohydrolase II: ribB.
6. 5-Amino-6-(1-D-ribitylamino)uracil + L-3,4-Dihydroxybutan-2-one 4-phosphate => 6,7-Dimethyl-8-(D-ribityl)lumazine. 5-Amino-6-(1-D-ribitylamino)uracil + L-3,4-Dihydroxybutan-2-one 4-phosphate <=> 6,7-Dimethyl-8-(D-ribityl)lumazine + 2 H2O + Orthophosphate (R04457, EC 2.5.1.78). Catalysed by 6,7-dimethyl-8-ribityllumazine synthase: RVY76_04560.
7. 6,7-Dimethyl-8-(D-ribityl)lumazine => Riboflavin. 2 6,7-Dimethyl-8-(D-ribityl)lumazine <=> Riboflavin + 5-Amino-6-(1-D-ribitylamino)uracil (R00066, EC 2.5.1.9). Catalysed by riboflavin synthase: RVY76_04550.
8. Riboflavin => FMN. ATP + Riboflavin <=> ADP + FMN (R00549, EC 2.7.1.26). Catalysed by riboflavin kinase / FMN adenylyltransferase: RVY76_01260.
9. FMN => FAD. ATP + FMN <=> Diphosphate + FAD (R00161, EC 2.7.7.2). Catalysed by riboflavin kinase / FMN adenylyltransferase: RVY76_01260.

Further reactions:
FMN => Reduced FMN. Reduced FMN + NAD+ <=> FMN + NADH + H+ (R05705, EC 1.5.1.42). Catalysed by sulfoquinovose monooxygenase component: RVY76_06020.
Prenol => Dimethylallyl phosphate. Prenol + ATP <=> Dimethylallyl phosphate + ADP (R12897, EC 2.7.1.-). Catalysed by hydroxyethylthiazole kinase: thiM (RVY76_15925).
